Organism: Nocardioides anomalus. Proteins placed by automatic annotation (unreviewed entries).

Sub-pathway: L-kynurenine from L-tryptophan
Step 1 of 2: tryptophan 2,3-dioxygenase (EC 1.13.11.11). Genes: kynA (G5V58_16795, A0A6G6WGN2)
  L-tryptophan + O2 = N-formyl-L-kynurenine [RHEA:24536]

Pathway: L-tryptophan degradation via kynurenine pathway (amino-acid degradation) in Nocardioides anomalus.
